Pyridoxine 5'-phosphate biosynthesis in Segatella buccae ATCC 33574

Class: Cofactor biosynthesis. Proteins placed by automatic annotation (unreviewed entries).

Sub-pathway: pyridoxine 5'-phosphate from D-erythrose 4-phosphate
Step 3 of 5: phosphoserine transaminase (EC 2.6.1.52). Genes: serC (HMPREF6485_2649, E6KAL3)
  4-(phosphooxy)-L-threonine + 2-oxoglutarate = (R)-3-hydroxy-2-oxo-4-phosphooxybutanoate + L-glutamate [RHEA:16573]
  O-phospho-L-serine + 2-oxoglutarate = 3-phosphooxypyruvate + L-glutamate [RHEA:14329]
